Polypeptide chain elongation in Bifidobacterium erythrocebi

Class: Protein biosynthesis. Proteins placed by automatic annotation (unreviewed entries).

Other members. Genes: efp (G1C98_0542, A0A7Y0HU59)
